WRKY21 targets
Arabidopsis thaliana, PlantRegMap

Transcription factor gene: AT2G30590
Family: WRKY
Product: WRKY DNA-binding protein 21
Method: promoter motif matches that lie in conserved elements or pass the FunTFBS conservation filter

Targets with a functional binding site (FunTFBS) (66):
AKR4C10, ALG10, AMT1;3, ARFD1A, AT1G21380, AT1G23560, AT1G25390, AT1G33840, AT1G34750, AT1G61270, AT1G68940, AT1G69450, AT1G71200, AT1G76970, AT1G80450, AT2G21840, AT2G28200, AT2G30020, AT2G30100, AT2G37780, AT2G39518, AT3G03500, AT3G06142, AT3G23175, AT3G24610,
AT3G27400, AT3G60200, AT4G10465, AT4G27852, AT5G01890, AT5G05230, AT5G07150, AT5G08310, AT5G12010, AT5G16210, AT5G40275, AT5G43100, AT5G44090, AT5G59990, CAM2, CERK1, GER2, GLR2.1, GSO1, HXK3, IDL1, IOS1, LUL4, LURP1, MEE39,
MIR157c, mtHsc70-1, NIP3;1, NIP5;1, NUDX25, OBE1, OCT2, PEP7, PLL3, RHS19, SP1L3, STT3A, SUT2, WAKL2, WOX4, WRKY15

Targets with a motif in a conserved element (242):
3BETAHSD/D1, AAE18, ACLA-3, ALPHA DOX2, AMT1;1, AT1G02360, AT1G05450, AT1G06135, AT1G07160, AT1G07170, AT1G12250, AT1G12760, AT1G12990, AT1G13000, AT1G13550, AT1G16100, AT1G17850, AT1G17860, AT1G19380, AT1G23840, AT1G26690, AT1G26773, AT1G29290, AT1G30680, AT1G44160,
AT1G48200, AT1G48640, AT1G49032, AT1G51850, AT1G52200, AT1G55450, AT1G55460, AT1G57700, AT1G59740, AT1G59910, AT1G59960, AT1G59970, AT1G62320, AT1G64380, AT1G65850, AT1G69520, AT1G72200, AT1G73740, AT1G74790, AT1G78530, AT1G78830, AT2G03810, AT2G13665, AT2G17036, AT2G17760,
AT2G23200, AT2G23700, AT2G24130, AT2G28450, AT2G28460, AT2G30180, AT2G30300, AT2G32600, AT2G33950, AT2G34330, AT2G34350, AT2G37820, AT2G41120, AT2G41640, AT2G42060, AT2G43760, AT2G44220, AT2G47630, AT3G01920, AT3G03000, AT3G05390, AT3G09960, AT3G12020, AT3G12977, AT3G13175,
AT3G13525, AT3G22020, AT3G24518, AT3G26440, AT3G26910, AT3G27150, AT3G28480, AT3G29034, AT3G29430, AT3G47110, AT3G47380, AT3G47670, AT3G48570, AT3G49130, AT3G49400, AT3G49410, AT3G51360, AT3G53080, AT3G53770, AT3G55840, AT3G56410, AT3G57760, AT3G61200, AT3G62120, AT3G62220,
AT4G01380, AT4G02250, AT4G13500, AT4G15670, AT4G16500, AT4G16563, AT4G16710, AT4G20770, AT4G22530, AT4G24290, AT4G27480, AT4G30640, AT4G36500, AT4G38820, AT5G07040, AT5G07360, AT5G15870, AT5G16940, AT5G20045, AT5G22840, AT5G23027, AT5G23340, AT5G24040, AT5G25920, AT5G41100,
AT5G41170, AT5G42440, AT5G45670, AT5G46510, AT5G48370, AT5G52140, AT5G53030, AT5G53050, AT5G53080, AT5G53486, AT5G54860, AT5G55131, AT5G57230, AT5G59700, AT5G61560, AT5G62150, AT5G62420, AT5G64120, AT5G64830, AT5G67410, ATB' GAMMA, ATL15, ATMG00150, ATSYTF, BAK1,
CHIA, CHX18, CK1, CNGC3, CNX5, CPK6, CRK26, CSLB01, CYP705A27, CYP705A33, CYP705A6, DAF1, EMB2024, ENGase85A, EP3, EXO70C2, EXPA8, FBW2, FH8, FRU, G6PD4, GCS1, GER1, GH3.9, GLP5,
HB24, IDD12, IPK2a, ISU1, KAC1, Kin3, LACS4, LOG4, LYK4, LYK5, MED6, MEE16, MEK1, MMD1, NAC101, NAK, NCS1, NGA1, NHL3, NHO1, NHX4, NiaP, NPR4, P4H5, PDE337,
pEARLI4, petB, PHF1, PHO2, PIP5K3, PIRL1, PLL2, PROT2, PSAD-2, psbH, psbN, PSY1, PUB17, PYD2, rbcL, RBL6, SCRL3, SDR5, SOG1, SPHK2, SPL1, SPPL4, STOP1, SULTR1;1, TAS3,
TO1, TT8, TTL3, TTL4, UPS1, UREG, UVR8, VSR6, WAKL6, WAVH2, WRKY29, WRKY42, WRKY9, XT2, YSL8, ZIP2, ZIP8
